Organism: Schizopora paradoxa. Proteins placed by automatic annotation (unreviewed entries).

Member: glutamate synthase (NADH) (EC 1.4.1.14). Genes: SCHPADRAFT_324977 (A0A0H2RRD9)
  2 L-glutamate + NAD(+) = L-glutamine + 2-oxoglutarate + NADH + H(+) [RHEA:13753]

Pathway: nitrogen metabolism (energy metabolism) in Schizopora paradoxa.
